A KEGG organism pathway
Organism: Pseudemcibacter aquimaris (Prokaryotes > Bacteria > Alphaproteobacteria > Pseudemcibacter)
Projected from a reference pathway through KEGG orthologs, so not all of it need apply to this organism.

## Reactions
  D-Mannose 6-phosphate <=> D-Mannose 1-phosphate (R01818, EC 5.4.2.8). Catalysed by phosphomannomutase: KW060_03365.
  D-Fructose 6-phosphate => D-Fructose 1,6-bisphosphate. ATP + D-Fructose 6-phosphate <=> ADP + D-Fructose 1,6-bisphosphate (R00756, EC 2.7.1.11). Catalysed by ATP-dependent phosphofructokinase / diphosphate-dependent phosphofructokinase: KW060_14735.
  D-Fructose 1,6-bisphosphate => D-Fructose 6-phosphate. D-Fructose 1,6-bisphosphate + H2O <=> D-Fructose 6-phosphate + Orthophosphate (R00762, EC 3.1.3.11). Catalysed by fructose-1,6-bisphosphatase II / sedoheptulose-1,7-bisphosphatase: glpX (KW060_03735).
  D-Fructose 6-phosphate <=> D-Fructose 1,6-bisphosphate. Diphosphate + D-Fructose 6-phosphate <=> Orthophosphate + D-Fructose 1,6-bisphosphate (R00764, EC 2.7.1.90). Catalysed by ATP-dependent phosphofructokinase / diphosphate-dependent phosphofructokinase: KW060_14735.
  D-Fructose 1,6-bisphosphate <=> D-Glyceraldehyde 3-phosphate. D-Fructose 1,6-bisphosphate <=> Glycerone phosphate + D-Glyceraldehyde 3-phosphate (R01068, EC 4.1.2.13). Catalysed by fructose-bisphosphate aldolase, class II: fbaA (KW060_03235).
  D-Glyceraldehyde 3-phosphate <=> Glycerone phosphate (R01015, EC 5.3.1.1). Catalysed by triosephosphate isomerase (TIM): tpiA (KW060_08705).
  D-Fructose 1-phosphate <=> Glycerone phosphate + D-Glyceraldehyde (R02568, EC 4.1.2.13). Catalysed by fructose-bisphosphate aldolase, class II: fbaA.
  D-Mannose => D-Mannose 6-phosphate. Protein N(pi)-phospho-L-histidine + D-Mannose <=> Protein histidine + D-Mannose 6-phosphate (R02630, EC 2.7.1.191). Catalysed by mannose PTS system EIIA component: KW060_10380.
  L-Rhamnulose 1-phosphate => (S)-Lactaldehyde + Glycerone phosphate. L-Rhamnulose 1-phosphate <=> Glycerone phosphate + (S)-Lactaldehyde (R02263, EC 4.1.2.19). Catalysed by rhamnulose-1-phosphate aldolase: rhaD (KW060_00750).
  2-Dehydro-3-deoxy-L-rhamnonate => 2,4-Diketo-3-deoxy-L-fuconate. 2-Dehydro-3-deoxy-L-rhamnonate + NAD+ <=> 2,4-Diketo-3-deoxy-L-fuconate + NADH + H+ (R11339, EC 1.1.1.401). Catalysed by 2-dehydro-3-deoxy-L-rhamnonate dehydrogenase (NAD+): KW060_02535.
  D-Allose 6-phosphate <=> D-Allulose 6-phosphate (R09030, EC 5.3.1.6). Catalysed by ribose 5-phosphate isomerase B: rpiB (KW060_03990).

This pathway is Fructose and mannose metabolism - Pseudemcibacter aquimaris.
KEGG pathway paqi00051
Class: Metabolism > Carbohydrate metabolism
